CoA synthesis in Lelliottia amnigena
Subsystem of Lelliottia_amnigena_S32_bc32_testmultiplegenomes (TheMEMOLab/SalmonMicrobialGenomeAtlas_SMGA), a genome-scale metabolic model of Lelliottia amnigena. It holds 12 reactions and 11 genes.

reaction | equation | compartment | EC | gene rule | PMID
3-methyl-2-oxobutanoate hydroxymethyltransferase | 3-methyl-2-oxobutanoate + H2O + 5,10-Methylenetetrahydrofolate -> 2-Dehydropantoate + 5,6,7,8-Tetrahydrofolate | cytosol | 2.1.2.11 | Lelliottia_amnigena_S32_bc32__testmultiplegenomes.RAST.CDS.1709 | -
2 dehydropantoate 2 reductase | 2-Dehydropantoate + H+ + NADPH <-> NADP+ + (R)-Pantoate | cytosol | - | Lelliottia_amnigena_S32_bc32__testmultiplegenomes.RAST.CDS.1498 or Lelliottia_amnigena_S32_bc32__testmultiplegenomes.RAST.CDS.5264 | -
pantothenate synthase | beta-alanine + ATP + (R)-Pantoate -> AMP + H+ + (R)-Pantothenate + Diphosphate | cytosol | 6.3.2.1 | Lelliottia_amnigena_S32_bc32__testmultiplegenomes.RAST.CDS.1711 or Lelliottia_amnigena_S32_bc32__testmultiplegenomes.RAST.CDS.1710 | -
Pantothenate Kinase | ATP + (R)-Pantothenate -> D-4-Phosphopantothenate + ADP + H+ | cytosol | 2.7.1.33 | Lelliottia_amnigena_S32_bc32__testmultiplegenomes.RAST.CDS.2355 | -
Phosphopantothenate-Cysteine Ligase | D-4-Phosphopantothenate + ATP + L-cysteine -> N-((R)-4-Phosphopantothenoyl)-L-cysteine + AMP + H+ + Diphosphate | cytosol | 6.3.2, 6.3.2.5 | Lelliottia_amnigena_S32_bc32__testmultiplegenomes.RAST.CDS.2468 | -
Phosphopantothenoylcysteine Decarboxylase | N-((R)-4-Phosphopantothenoyl)-L-cysteine + H+ -> CO2 + Pantetheine 4-phosphate | cytosol | 4.1.1.36 | Lelliottia_amnigena_S32_bc32__testmultiplegenomes.RAST.CDS.2468 | -
Phosphopantetheine Adenylyltransferase (Ec 2.7.7.3) | ATP + H+ + Pantetheine 4-phosphate -> Dephospho-CoA + Diphosphate | cytosol | - | Lelliottia_amnigena_S32_bc32__testmultiplegenomes.RAST.CDS.2463 | -
Dephospho Coenzyme A Kinase | ATP + Dephospho-CoA -> ADP + CoA + H+ | cytosol | 2.7.1.24 | Lelliottia_amnigena_S32_bc32__testmultiplegenomes.RAST.CDS.1752 | -
ATP:Pantothenate 4-Phosphotransferase | ATP + pantetheine <-> ADP + H+ + Pantetheine 4-phosphate | cytosol | - | Lelliottia_amnigena_S32_bc32__testmultiplegenomes.RAST.CDS.2355 | -
(R)-4-Phosphopantothenate:L-Cysteine Ligase Ec:6.3.2.5 | D-4-Phosphopantothenate + CTP + L-cysteine -> N-((R)-4-Phosphopantothenoyl)-L-cysteine + CMP + H+ + Diphosphate | cytosol | - | Lelliottia_amnigena_S32_bc32__testmultiplegenomes.RAST.CDS.2468 | -
acyl-carrier protein synthase | apoprotein + CoA -> acyl carrier protein + H+ + adenosine 3,5-bismonophosphate(4-) | cytosol | 2.7.8.7 | Lelliottia_amnigena_S32_bc32__testmultiplegenomes.RAST.CDS.4229 | -
[acyl-carrier-protein] phosphodiesterase | acyl carrier protein + H2O -> apoprotein + H+ + Pantetheine 4-phosphate | cytosol | 3.1.4.14 | Lelliottia_amnigena_S32_bc32__testmultiplegenomes.RAST.CDS.1522 | -

Genes: Lelliottia_amnigena_S32_bc32__testmultiplegenomes.RAST.CDS.4229, Lelliottia_amnigena_S32_bc32__testmultiplegenomes.RAST.CDS.1522, Lelliottia_amnigena_S32_bc32__testmultiplegenomes.RAST.CDS.1752, Lelliottia_amnigena_S32_bc32__testmultiplegenomes.RAST.CDS.1498, Lelliottia_amnigena_S32_bc32__testmultiplegenomes.RAST.CDS.5264, Lelliottia_amnigena_S32_bc32__testmultiplegenomes.RAST.CDS.1709, Lelliottia_amnigena_S32_bc32__testmultiplegenomes.RAST.CDS.1711, Lelliottia_amnigena_S32_bc32__testmultiplegenomes.RAST.CDS.1710, Lelliottia_amnigena_S32_bc32__testmultiplegenomes.RAST.CDS.2355, Lelliottia_amnigena_S32_bc32__testmultiplegenomes.RAST.CDS.2468, Lelliottia_amnigena_S32_bc32__testmultiplegenomes.RAST.CDS.2463